A KEGG organism pathway
Organism: Tenacibaculum platacis (Prokaryotes > Bacteria > Bacteroidota > Tenacibaculum)
The steps and any description are KEGG's general ones. This genome's genes are matched to them by orthology.
Only part of this genome's gene assignments is listed here.

[Reactions]
- L-Tyrosine <=> 3-(4-Hydroxyphenyl)pyruvate. L-Tyrosine + 2-Oxoglutarate <=> 3-(4-Hydroxyphenyl)pyruvate + L-Glutamate (R00734, EC 2.6.1.9). Catalysed by histidinol-phosphate aminotransferase: hisC (T19A05C_0636).

The pathway described above: Novobiocin biosynthesis - Tenacibaculum platacis
KEGG pathway tplt00401
Class: Metabolism > Biosynthesis of other secondary metabolites
